Protein biosynthesis > translation elongation > eEF2 mRNA-translocation factor activity > regulatory eEF2 diphthamide-modification > diphthamide biosynthesis protein (DPH1)
Tarenaya hassleriana, MapMan bin assignment (PLAZA 5.0)

Identifier: 17.5.2.2.1
Parent bin: Protein biosynthesis > translation elongation > eEF2 mRNA-translocation factor activity > regulatory eEF2 diphthamide-modification

Genes assigned to this bin (1):
- THA.LOC104798941
